Thecc1EG034171 targets (part 3 of 3)
Theobroma cacao, PlantRegMap

Method: promoter scan with the factor's binding motif, no further support

Genes with the motif in their promoter, continued:
Thecc1EG029155 Thecc1EG028849 Thecc1EG000665 Thecc1EG010298 Thecc1EG014485 Thecc1EG041606 Thecc1EG030518 Thecc1EG029694 Thecc1EG004399 Thecc1EG011330 Thecc1EG035011 Thecc1EG034655 Thecc1EG021488 Thecc1EG019873 Thecc1EG006201 Thecc1EG007081 Thecc1EG034947 Thecc1EG029655 Thecc1EG000495 Thecc1EG007688 Thecc1EG045048 Thecc1EG036220 Thecc1EG003125 Thecc1EG037666 Thecc1EG028725
Thecc1EG042943 Thecc1EG022025 Thecc1EG016756 Thecc1EG030435 Thecc1EG010374 Thecc1EG005783 Thecc1EG000696 Thecc1EG024874 Thecc1EG031071 Thecc1EG035279 Thecc1EG028737 Thecc1EG001039 Thecc1EG025849 Thecc1EG023155 Thecc1EG034579 Thecc1EG030244 Thecc1EG030586 Thecc1EG037098 Thecc1EG021547 Thecc1EG020311 Thecc1EG037464 Thecc1EG003326 Thecc1EG037383 Thecc1EG005579 Thecc1EG011974
Thecc1EG043282 Thecc1EG037137 Thecc1EG004436 Thecc1EG016585 Thecc1EG032571 Thecc1EG041897 Thecc1EG018476 Thecc1EG015837 Thecc1EG037913 Thecc1EG001345 Thecc1EG021993 Thecc1EG001552 Thecc1EG013944 Thecc1EG037234 Thecc1EG027123 Thecc1EG021011 Thecc1EG027833 Thecc1EG000159 Thecc1EG014636 Thecc1EG017567 Thecc1EG040842 Thecc1EG040716 Thecc1EG018064 Thecc1EG030825 Thecc1EG037380
Thecc1EG016903 Thecc1EG029969 Thecc1EG026388 Thecc1EG015803 Thecc1EG020175 Thecc1EG034495 Thecc1EG019261 Thecc1EG034843 Thecc1EG042326 Thecc1EG016698 Thecc1EG032359 Thecc1EG040821 Thecc1EG043216 Thecc1EG011639 Thecc1EG017100 Thecc1EG000827 Thecc1EG041758 Thecc1EG013524 Thecc1EG003482 Thecc1EG036274 Thecc1EG018188 Thecc1EG044732 Thecc1EG046875 Thecc1EG000047 Thecc1EG031702
Thecc1EG020747 Thecc1EG003933 Thecc1EG047048 Thecc1EG025527 Thecc1EG033453 Thecc1EG041463 Thecc1EG015288 Thecc1EG005519 Thecc1EG029418 Thecc1EG043017 Thecc1EG031770 Thecc1EG039501 Thecc1EG041132 Thecc1EG000297 Thecc1EG037897 Thecc1EG026634 Thecc1EG004388 Thecc1EG003758 Thecc1EG010765 Thecc1EG031771 Thecc1EG003923 Thecc1EG012576 Thecc1EG030159 Thecc1EG007859 Thecc1EG044843
Thecc1EG002332 Thecc1EG040836 Thecc1EG016961 Thecc1EG035490 Thecc1EG002403 Thecc1EG007748 Thecc1EG009543 Thecc1EG022069 Thecc1EG015705 Thecc1EG007218 Thecc1EG007171 Thecc1EG028108 Thecc1EG031384 Thecc1EG019295 Thecc1EG040575 Thecc1EG040139 Thecc1EG041595 Thecc1EG041079 Thecc1EG038252 Thecc1EG042492 Thecc1EG025006 Thecc1EG022858 Thecc1EG019835 Thecc1EG039496 Thecc1EG005744
Thecc1EG034596 Thecc1EG023509 Thecc1EG000413 Thecc1EG046056 Thecc1EG045637 Thecc1EG028946 Thecc1EG007058 Thecc1EG037559 Thecc1EG021376 Thecc1EG023779 Thecc1EG046827 Thecc1EG020321 Thecc1EG043036 Thecc1EG014004 Thecc1EG027582 Thecc1EG010816 Thecc1EG031370 Thecc1EG026076 Thecc1EG007000 Thecc1EG041077 Thecc1EG016261 Thecc1EG015504 Thecc1EG018674 Thecc1EG007175 Thecc1EG037194
Thecc1EG026253 Thecc1EG037398 Thecc1EG021061 Thecc1EG024259 Thecc1EG038431 Thecc1EG012344 Thecc1EG031541 Thecc1EG007378 Thecc1EG016124 Thecc1EG041963 Thecc1EG006920 Thecc1EG029438 Thecc1EG045249 Thecc1EG030374 Thecc1EG001319 Thecc1EG025052 Thecc1EG000702 Thecc1EG018320 Thecc1EG005560 Thecc1EG018485 Thecc1EG015621 Thecc1EG034974 Thecc1EG006696 Thecc1EG001412 Thecc1EG036900
Thecc1EG002005 Thecc1EG001684 Thecc1EG004303 Thecc1EG019750 Thecc1EG016675 Thecc1EG029350 Thecc1EG022300 Thecc1EG021215 Thecc1EG012527 Thecc1EG011488 Thecc1EG020266 Thecc1EG001071 Thecc1EG020095 Thecc1EG029663 Thecc1EG004433 Thecc1EG033408 Thecc1EG007433 Thecc1EG036364 Thecc1EG021817 Thecc1EG036349 Thecc1EG015870 Thecc1EG007597 Thecc1EG009923 Thecc1EG043349 Thecc1EG027780
Thecc1EG038324 Thecc1EG031308 Thecc1EG045583 Thecc1EG028523 Thecc1EG022508 Thecc1EG030755 Thecc1EG017452 Thecc1EG010257 Thecc1EG039452 Thecc1EG020104 Thecc1EG033935 Thecc1EG002413 Thecc1EG004255 Thecc1EG034463 Thecc1EG023151 Thecc1EG019062 Thecc1EG022127 Thecc1EG006250 Thecc1EG033815 Thecc1EG029784 Thecc1EG028038 Thecc1EG007613 Thecc1EG046986 Thecc1EG043439 Thecc1EG032402
Thecc1EG014513 Thecc1EG014394 Thecc1EG033814 Thecc1EG029566 Thecc1EG001713 Thecc1EG029104 Thecc1EG034107 Thecc1EG017190 Thecc1EG040757 Thecc1EG037542 Thecc1EG001144 Thecc1EG033813 Thecc1EG024355 Thecc1EG039368 Thecc1EG020803 Thecc1EG021813 Thecc1EG004128 Thecc1EG010762 Thecc1EG004305 Thecc1EG022891 Thecc1EG015838 Thecc1EG000382 Thecc1EG029166 Thecc1EG030346 Thecc1EG034634
Thecc1EG025659 Thecc1EG004628 Thecc1EG041175 Thecc1EG015567 Thecc1EG005843 Thecc1EG027512 Thecc1EG000237 Thecc1EG037282 Thecc1EG015635 Thecc1EG015497 Thecc1EG019783 Thecc1EG018488 Thecc1EG023394 Thecc1EG004105 Thecc1EG007543 Thecc1EG044773 Thecc1EG043285 Thecc1EG034760 Thecc1EG005124 Thecc1EG043058 Thecc1EG035035 Thecc1EG015582 Thecc1EG020555 Thecc1EG017347 Thecc1EG018689
Thecc1EG003952 Thecc1EG037536 Thecc1EG007262 Thecc1EG020900 Thecc1EG015678 Thecc1EG032238 Thecc1EG043681 Thecc1EG014475 Thecc1EG001826 Thecc1EG010752 Thecc1EG036494 Thecc1EG034366 Thecc1EG021888 Thecc1EG042956 Thecc1EG010272 Thecc1EG013176 Thecc1EG000358 Thecc1EG025483 Thecc1EG042017 Thecc1EG020681 Thecc1EG025458 Thecc1EG018069 Thecc1EG024317 Thecc1EG041507 Thecc1EG021855
Thecc1EG007049 Thecc1EG005115 Thecc1EG016836 Thecc1EG021250 Thecc1EG020340 Thecc1EG009922 Thecc1EG000933 Thecc1EG016366 Thecc1EG016973 Thecc1EG045573 Thecc1EG020615 Thecc1EG038570 Thecc1EG006663 Thecc1EG033853 Thecc1EG021863 Thecc1EG015383 Thecc1EG013723 Thecc1EG004626 Thecc1EG020167 Thecc1EG042592 Thecc1EG010551 Thecc1EG010354 Thecc1EG000574 Thecc1EG014369 Thecc1EG031956
Thecc1EG042389 Thecc1EG024926 Thecc1EG037607 Thecc1EG012180 Thecc1EG004645 Thecc1EG041469 Thecc1EG041865 Thecc1EG017061 Thecc1EG041550 Thecc1EG038313 Thecc1EG022299 Thecc1EG024849 Thecc1EG041339 Thecc1EG042000 Thecc1EG001766 Thecc1EG022872 Thecc1EG035199 Thecc1EG031869 Thecc1EG042720 Thecc1EG019614 Thecc1EG038800 Thecc1EG016575 Thecc1EG027012 Thecc1EG020493 Thecc1EG042377
Thecc1EG000293 Thecc1EG022067 Thecc1EG036834 Thecc1EG041235 Thecc1EG025560 Thecc1EG037522 Thecc1EG016714 Thecc1EG035553 Thecc1EG005109 Thecc1EG020987 Thecc1EG026604 Thecc1EG042730 Thecc1EG009968 Thecc1EG021503 Thecc1EG026988 Thecc1EG019604 Thecc1EG014327 Thecc1EG022663 Thecc1EG031177 Thecc1EG037241 Thecc1EG000811 Thecc1EG026398 Thecc1EG045079 Thecc1EG023529 Thecc1EG033480
Thecc1EG038479 Thecc1EG025008 Thecc1EG022290 Thecc1EG042329 Thecc1EG042562 Thecc1EG041681 Thecc1EG030598 Thecc1EG045033 Thecc1EG029290 Thecc1EG030523 Thecc1EG042181 Thecc1EG005888 Thecc1EG037840 Thecc1EG001944 Thecc1EG014564 Thecc1EG007700 Thecc1EG045568 Thecc1EG039235 Thecc1EG021864 Thecc1EG006840 Thecc1EG030594 Thecc1EG019369 Thecc1EG006291 Thecc1EG031364 Thecc1EG015721
Thecc1EG030382 Thecc1EG016663 Thecc1EG008931 Thecc1EG039611 Thecc1EG011399 Thecc1EG027399 Thecc1EG023665 Thecc1EG012563 Thecc1EG015957 Thecc1EG036910 Thecc1EG030326 Thecc1EG041394 Thecc1EG016403 Thecc1EG039757 Thecc1EG017639 Thecc1EG031202 Thecc1EG029972 Thecc1EG029630 Thecc1EG000050 Thecc1EG008278 Thecc1EG030896 Thecc1EG002514 Thecc1EG006941 Thecc1EG017868 Thecc1EG039500
Thecc1EG040356 Thecc1EG030723 Thecc1EG022624 Thecc1EG016250 Thecc1EG011610 Thecc1EG043919 Thecc1EG004577 Thecc1EG021102 Thecc1EG035060 Thecc1EG016686 Thecc1EG010070 Thecc1EG006664 Thecc1EG017046 Thecc1EG044483 Thecc1EG046079 Thecc1EG016868 Thecc1EG015118 Thecc1EG024641 Thecc1EG037427 Thecc1EG028876 Thecc1EG042295 Thecc1EG017337 Thecc1EG012437 Thecc1EG016400 Thecc1EG005885
Thecc1EG028869 Thecc1EG000956 Thecc1EG003899 Thecc1EG018865 Thecc1EG020014 Thecc1EG014370 Thecc1EG017923 Thecc1EG005203 Thecc1EG021684 Thecc1EG033178 Thecc1EG041403 Thecc1EG019863 Thecc1EG034208 Thecc1EG041812 Thecc1EG011581 Thecc1EG037249 Thecc1EG037528 Thecc1EG037599 Thecc1EG044741 Thecc1EG041912 Thecc1EG034279 Thecc1EG030925 Thecc1EG020580 Thecc1EG042807 Thecc1EG016472
Thecc1EG011084 Thecc1EG008191 Thecc1EG007605 Thecc1EG040730 Thecc1EG001034 Thecc1EG025857 Thecc1EG014587 Thecc1EG011500 Thecc1EG038855 Thecc1EG019078 Thecc1EG032199 Thecc1EG020540 Thecc1EG039465 Thecc1EG011142 Thecc1EG025523 Thecc1EG025878 Thecc1EG033561 Thecc1EG016926 Thecc1EG034201 Thecc1EG036727 Thecc1EG015694 Thecc1EG001366 Thecc1EG028757 Thecc1EG026767 Thecc1EG022077
Thecc1EG020906 Thecc1EG035017 Thecc1EG001430 Thecc1EG031420 Thecc1EG041823 Thecc1EG005928 Thecc1EG043183 Thecc1EG038936 Thecc1EG034420 Thecc1EG002264 Thecc1EG017297 Thecc1EG030525 Thecc1EG030898 Thecc1EG016792 Thecc1EG011133 Thecc1EG014870 Thecc1EG036772 Thecc1EG031128 Thecc1EG016413 Thecc1EG005669 Thecc1EG011600 Thecc1EG006023 Thecc1EG034580 Thecc1EG002239 Thecc1EG011246
Thecc1EG029863 Thecc1EG034070 Thecc1EG046274 Thecc1EG016897 Thecc1EG014539 Thecc1EG037934 Thecc1EG034489 Thecc1EG045134 Thecc1EG044789 Thecc1EG014862 Thecc1EG042314 Thecc1EG006752 Thecc1EG007269 Thecc1EG004495 Thecc1EG019574 Thecc1EG011239 Thecc1EG007104 Thecc1EG002139 Thecc1EG010862 Thecc1EG007403 Thecc1EG026818 Thecc1EG020989 Thecc1EG030212 Thecc1EG000774 Thecc1EG031118
Thecc1EG005497 Thecc1EG004187 Thecc1EG036986 Thecc1EG031635 Thecc1EG028884 Thecc1EG034264 Thecc1EG021656 Thecc1EG029315 Thecc1EG002513 Thecc1EG006210 Thecc1EG016706 Thecc1EG005235 Thecc1EG030464 Thecc1EG015953 Thecc1EG046988 Thecc1EG043277 Thecc1EG034465 Thecc1EG020068 Thecc1EG036949 Thecc1EG036355 Thecc1EG027122 Thecc1EG009475 Thecc1EG021313 Thecc1EG038130 Thecc1EG015851
Thecc1EG018484 Thecc1EG045423 Thecc1EG025391 Thecc1EG000726 Thecc1EG026598 Thecc1EG008139 Thecc1EG014204 Thecc1EG010179 Thecc1EG007537 Thecc1EG034816 Thecc1EG021818 Thecc1EG002335 Thecc1EG046200 Thecc1EG018448 Thecc1EG026400 Thecc1EG004570 Thecc1EG005589 Thecc1EG005539 Thecc1EG018654 Thecc1EG016129 Thecc1EG016513 Thecc1EG003991 Thecc1EG015119 Thecc1EG042569 Thecc1EG029922
Thecc1EG006057 Thecc1EG016649 Thecc1EG004384 Thecc1EG015978 Thecc1EG026833 Thecc1EG016013 Thecc1EG016107 Thecc1EG032563 Thecc1EG033796 Thecc1EG037332 Thecc1EG022481 Thecc1EG015674 Thecc1EG023124 Thecc1EG035168 Thecc1EG026030 Thecc1EG020574 Thecc1EG025037 Thecc1EG001873 Thecc1EG040866 Thecc1EG012213 Thecc1EG042188 Thecc1EG034695 Thecc1EG037381 Thecc1EG024076 Thecc1EG031483
Thecc1EG032069 Thecc1EG036007 Thecc1EG014769 Thecc1EG027661 Thecc1EG029870 Thecc1EG036984 Thecc1EG019649 Thecc1EG036715 Thecc1EG011777 Thecc1EG035051 Thecc1EG035162 Thecc1EG038357 Thecc1EG021914 Thecc1EG036627 Thecc1EG020196 Thecc1EG041983 Thecc1EG014780 Thecc1EG040732 Thecc1EG027125 Thecc1EG004222 Thecc1EG006437 Thecc1EG006925 Thecc1EG037753 Thecc1EG042170 Thecc1EG021331
Thecc1EG040897 Thecc1EG029772 Thecc1EG032192 Thecc1EG034167 Thecc1EG045586 Thecc1EG021588 Thecc1EG030642 Thecc1EG005321 Thecc1EG005380 Thecc1EG003557 Thecc1EG045461 Thecc1EG034318 Thecc1EG034690 Thecc1EG001669 Thecc1EG027476 Thecc1EG036985 Thecc1EG041599 Thecc1EG010364 Thecc1EG021237 Thecc1EG002549 Thecc1EG027068 Thecc1EG005630 Thecc1EG019603 Thecc1EG031113 Thecc1EG002456
Thecc1EG035210 Thecc1EG037276 Thecc1EG039837 Thecc1EG003190 Thecc1EG025713 Thecc1EG021294 Thecc1EG034527 Thecc1EG000227 Thecc1EG020994 Thecc1EG013887 Thecc1EG046954 Thecc1EG005227 Thecc1EG027427 Thecc1EG011012 Thecc1EG040396 Thecc1EG005587 Thecc1EG030434 Thecc1EG029045 Thecc1EG028953 Thecc1EG043445 Thecc1EG004557 Thecc1EG005492 Thecc1EG028898 Thecc1EG005909 Thecc1EG021010
Thecc1EG020549 Thecc1EG007468 Thecc1EG008738 Thecc1EG007845 Thecc1EG036278 Thecc1EG028870 Thecc1EG005182 Thecc1EG006857 Thecc1EG008463 Thecc1EG012269 Thecc1EG020027 Thecc1EG024865 Thecc1EG028429 Thecc1EG030689 Thecc1EG035291 Thecc1EG005225 Thecc1EG006534 Thecc1EG005773 Thecc1EG004243 Thecc1EG020013 Thecc1EG025265 Thecc1EG042459 Thecc1EG025487 Thecc1EG025719 Thecc1EG032687
Thecc1EG034250 Thecc1EG000609 Thecc1EG044616 Thecc1EG041071 Thecc1EG034120 Thecc1EG006817 Thecc1EG005222 Thecc1EG001809 Thecc1EG010742 Thecc1EG019518 Thecc1EG005555 Thecc1EG011699 Thecc1EG012162 Thecc1EG029260 Thecc1EG020951 Thecc1EG025837 Thecc1EG025756 Thecc1EG004958 Thecc1EG011557 Thecc1EG004692 Thecc1EG021955 Thecc1EG015521 Thecc1EG028848 Thecc1EG031286 Thecc1EG040033
Thecc1EG039778 Thecc1EG026351 Thecc1EG024230 Thecc1EG014845 Thecc1EG016916 Thecc1EG042429 Thecc1EG045544 Thecc1EG030508 Thecc1EG000149 Thecc1EG000142 Thecc1EG046839 Thecc1EG009482 Thecc1EG001400 Thecc1EG036637 Thecc1EG021432 Thecc1EG002087 Thecc1EG033322 Thecc1EG006829 Thecc1EG044212 Thecc1EG045564 Thecc1EG015188 Thecc1EG024720 Thecc1EG004709 Thecc1EG002835 Thecc1EG005969
Thecc1EG039411 Thecc1EG026201 Thecc1EG003975 Thecc1EG039098 Thecc1EG027750 Thecc1EG006586 Thecc1EG043322 Thecc1EG015155 Thecc1EG034339 Thecc1EG006165 Thecc1EG031673 Thecc1EG006370 Thecc1EG000947 Thecc1EG033276 Thecc1EG043294 Thecc1EG024653 Thecc1EG031145 Thecc1EG038867 Thecc1EG001074 Thecc1EG040623 Thecc1EG011596 Thecc1EG025509 Thecc1EG027415 Thecc1EG047079 Thecc1EG011193
Thecc1EG008193 Thecc1EG000764 Thecc1EG006873 Thecc1EG031619 Thecc1EG034691 Thecc1EG042207 Thecc1EG032121 Thecc1EG005412 Thecc1EG002551 Thecc1EG042053 Thecc1EG024512 Thecc1EG016385 Thecc1EG008894 Thecc1EG004046 Thecc1EG020688 Thecc1EG026665 Thecc1EG029848 Thecc1EG026744 Thecc1EG016399 Thecc1EG014771 Thecc1EG044875 Thecc1EG015258 Thecc1EG029451 Thecc1EG009742 Thecc1EG010512
Thecc1EG005981 Thecc1EG001442 Thecc1EG026737 Thecc1EG020397 Thecc1EG007391 Thecc1EG035414 Thecc1EG006393 Thecc1EG026881 Thecc1EG041086 Thecc1EG041761 Thecc1EG042098 Thecc1EG006113 Thecc1EG007010 Thecc1EG002755 Thecc1EG033986 Thecc1EG039738 Thecc1EG015522 Thecc1EG007677 Thecc1EG032453 Thecc1EG029468 Thecc1EG005147 Thecc1EG021232 Thecc1EG047027 Thecc1EG000918 Thecc1EG005772
Thecc1EG034563 Thecc1EG019641 Thecc1EG006620 Thecc1EG025708 Thecc1EG033584 Thecc1EG020169 Thecc1EG024052 Thecc1EG014548 Thecc1EG042903 Thecc1EG002694 Thecc1EG029358 Thecc1EG027633 Thecc1EG031955 Thecc1EG021878 Thecc1EG001134 Thecc1EG012438 Thecc1EG044713 Thecc1EG020612 Thecc1EG006876 Thecc1EG011518 Thecc1EG005506 Thecc1EG030653 Thecc1EG027386 Thecc1EG016902 Thecc1EG008373
Thecc1EG042741 Thecc1EG016126 Thecc1EG033823 Thecc1EG008235 Thecc1EG007823 Thecc1EG041293 Thecc1EG026550 Thecc1EG005884 Thecc1EG030857 Thecc1EG010824 Thecc1EG004921 Thecc1EG043187 Thecc1EG006251 Thecc1EG022255 Thecc1EG041382 Thecc1EG017265 Thecc1EG025451 Thecc1EG016972 Thecc1EG035810 Thecc1EG011919 Thecc1EG041447 Thecc1EG016497 Thecc1EG029952 Thecc1EG046085 Thecc1EG000715
Thecc1EG012084 Thecc1EG020215 Thecc1EG030048 Thecc1EG029313 Thecc1EG005198 Thecc1EG015545 Thecc1EG025000 Thecc1EG011921 Thecc1EG004740 Thecc1EG004526 Thecc1EG020976 Thecc1EG029137 Thecc1EG021887 Thecc1EG004563 Thecc1EG011833 Thecc1EG046833 Thecc1EG008018 Thecc1EG005049 Thecc1EG025666 Thecc1EG025316 Thecc1EG042202 Thecc1EG014518 Thecc1EG018980 Thecc1EG041231 Thecc1EG031375
Thecc1EG021847 Thecc1EG039779 Thecc1EG006440 Thecc1EG045356 Thecc1EG018661 Thecc1EG032246 Thecc1EG011702 Thecc1EG030467 Thecc1EG017058 Thecc1EG017189 Thecc1EG007016 Thecc1EG005422 Thecc1EG019327 Thecc1EG034835 Thecc1EG027163 Thecc1EG037585 Thecc1EG020554 Thecc1EG006655 Thecc1EG015003 Thecc1EG043382 Thecc1EG005910 Thecc1EG037040 Thecc1EG010540 Thecc1EG025179 Thecc1EG033437
Thecc1EG041473 Thecc1EG000664 Thecc1EG003198 Thecc1EG001433 Thecc1EG006660 Thecc1EG041483 Thecc1EG015877 Thecc1EG008921 Thecc1EG007179 Thecc1EG036865 Thecc1EG005691 Thecc1EG007292 Thecc1EG042607 Thecc1EG022864 Thecc1EG000507 Thecc1EG001392 Thecc1EG005689 Thecc1EG005048 Thecc1EG046088 Thecc1EG020587 Thecc1EG030055 Thecc1EG025991 Thecc1EG015513 Thecc1EG004022 Thecc1EG026397
Thecc1EG029459 Thecc1EG005304 Thecc1EG029643 Thecc1EG016236 Thecc1EG021616 Thecc1EG040671 Thecc1EG043850 Thecc1EG042990 Thecc1EG025790 Thecc1EG020342 Thecc1EG034307 Thecc1EG005889 Thecc1EG004548 Thecc1EG036942 Thecc1EG039420 Thecc1EG003986 Thecc1EG002311 Thecc1EG022924 Thecc1EG038132 Thecc1EG011372 Thecc1EG007861 Thecc1EG014837 Thecc1EG000230 Thecc1EG016204 Thecc1EG021218
Thecc1EG019609 Thecc1EG011858 Thecc1EG015424 Thecc1EG016167 Thecc1EG011764 Thecc1EG022843 Thecc1EG024899 Thecc1EG025048 Thecc1EG021187 Thecc1EG043291 Thecc1EG003999 Thecc1EG042640 Thecc1EG002874 Thecc1EG015124 Thecc1EG041141 Thecc1EG023923 Thecc1EG001151 Thecc1EG034803 Thecc1EG004423 Thecc1EG025973 Thecc1EG021166 Thecc1EG005586 Thecc1EG008392 Thecc1EG007722 Thecc1EG005854
Thecc1EG029240 Thecc1EG007009 Thecc1EG018324 Thecc1EG026965 Thecc1EG002848 Thecc1EG044430 Thecc1EG042490 Thecc1EG014901 Thecc1EG032072 Thecc1EG014532 Thecc1EG020931 Thecc1EG040901 Thecc1EG016333 Thecc1EG001271 Thecc1EG037392 Thecc1EG007003 Thecc1EG014649 Thecc1EG026802 Thecc1EG034646 Thecc1EG002312 Thecc1EG020617 Thecc1EG019701 Thecc1EG041020 Thecc1EG006473 Thecc1EG016357
Thecc1EG000415 Thecc1EG027897 Thecc1EG033744 Thecc1EG030141 Thecc1EG039964 Thecc1EG005073 Thecc1EG016391 Thecc1EG016233 Thecc1EG024864 Thecc1EG031963 Thecc1EG003607 Thecc1EG019833 Thecc1EG043276 Thecc1EG021334 Thecc1EG013947 Thecc1EG033524 Thecc1EG023575 Thecc1EG046874 Thecc1EG008800 Thecc1EG024345 Thecc1EG030262 Thecc1EG038457 Thecc1EG011977 Thecc1EG039594 Thecc1EG014994
Thecc1EG011857 Thecc1EG027162 Thecc1EG034819 Thecc1EG041223 Thecc1EG029792 Thecc1EG034044 Thecc1EG004584 Thecc1EG020831 Thecc1EG019838 Thecc1EG022638 Thecc1EG015132 Thecc1EG020784 Thecc1EG032546 Thecc1EG025979 Thecc1EG002582 Thecc1EG001018 Thecc1EG038288 Thecc1EG017512 Thecc1EG014572 Thecc1EG029117 Thecc1EG011386 Thecc1EG042463 Thecc1EG028967 Thecc1EG005117 Thecc1EG030051
Thecc1EG007134 Thecc1EG035671 Thecc1EG036829 Thecc1EG037904 Thecc1EG005777 Thecc1EG015969 Thecc1EG034151 Thecc1EG001209 Thecc1EG027198 Thecc1EG015081 Thecc1EG043332 Thecc1EG002014 Thecc1EG046211 Thecc1EG039845 Thecc1EG016376 Thecc1EG021767 Thecc1EG041622 Thecc1EG014102 Thecc1EG003852 Thecc1EG042498 Thecc1EG034530 Thecc1EG033865 Thecc1EG041464 Thecc1EG030403 Thecc1EG002263
Thecc1EG001895 Thecc1EG001024 Thecc1EG021040 Thecc1EG020198 Thecc1EG044648 Thecc1EG044043 Thecc1EG021546 Thecc1EG006633 Thecc1EG015573 Thecc1EG002762 Thecc1EG034193 Thecc1EG016928 Thecc1EG022186 Thecc1EG020644 Thecc1EG026838 Thecc1EG006364 Thecc1EG018744 Thecc1EG027755 Thecc1EG040034 Thecc1EG039715 Thecc1EG033791 Thecc1EG038951 Thecc1EG028971 Thecc1EG014390 Thecc1EG005712
Thecc1EG000953 Thecc1EG016216 Thecc1EG030710 Thecc1EG035350 Thecc1EG028682 Thecc1EG011136 Thecc1EG011877 Thecc1EG042593 Thecc1EG016407 Thecc1EG015098 Thecc1EG004283 Thecc1EG001731 Thecc1EG017191 Thecc1EG001258 Thecc1EG038184 Thecc1EG006226 Thecc1EG015255 Thecc1EG015479 Thecc1EG000847 Thecc1EG004362 Thecc1EG010604 Thecc1EG016251 Thecc1EG011817 Thecc1EG012329 Thecc1EG034814
Thecc1EG036348 Thecc1EG020131 Thecc1EG015430 Thecc1EG025207 Thecc1EG005375 Thecc1EG014674 Thecc1EG023846 Thecc1EG028862 Thecc1EG010185 Thecc1EG014287 Thecc1EG019591 Thecc1EG044377 Thecc1EG010134 Thecc1EG014585 Thecc1EG007682 Thecc1EG005926 Thecc1EG017424 Thecc1EG035392 Thecc1EG015825 Thecc1EG031396 Thecc1EG019673 Thecc1EG040140 Thecc1EG042200 Thecc1EG036912 Thecc1EG018897
Thecc1EG017486 Thecc1EG018977 Thecc1EG035102 Thecc1EG011530 Thecc1EG004752 Thecc1EG043094 Thecc1EG041424 Thecc1EG042936 Thecc1EG005812 Thecc1EG016760 Thecc1EG027345 Thecc1EG038152 Thecc1EG016522 Thecc1EG006480 Thecc1EG030095 Thecc1EG029785 Thecc1EG007723 Thecc1EG035538 Thecc1EG036925 Thecc1EG029535 Thecc1EG012485 Thecc1EG013900 Thecc1EG005887 Thecc1EG023384 Thecc1EG037877
Thecc1EG003770 Thecc1EG021303 Thecc1EG004657 Thecc1EG000305 Thecc1EG004747 Thecc1EG005419 Thecc1EG019355 Thecc1EG036748 Thecc1EG006161 Thecc1EG027024 Thecc1EG011487 Thecc1EG021816 Thecc1EG012279 Thecc1EG020761 Thecc1EG034422 Thecc1EG031732 Thecc1EG030377 Thecc1EG037051 Thecc1EG019386 Thecc1EG000837 Thecc1EG030264 Thecc1EG033651 Thecc1EG027517 Thecc1EG035430 Thecc1EG014907
Thecc1EG032398 Thecc1EG042644 Thecc1EG020908 Thecc1EG012042 Thecc1EG039451 Thecc1EG040310 Thecc1EG041989 Thecc1EG015149 Thecc1EG021657 Thecc1EG021827 Thecc1EG007373 Thecc1EG040896 Thecc1EG003813 Thecc1EG001042 Thecc1EG042227 Thecc1EG037563 Thecc1EG019504 Thecc1EG028576 Thecc1EG028016 Thecc1EG025577 Thecc1EG032267 Thecc1EG011536 Thecc1EG016732 Thecc1EG039631 Thecc1EG017385
Thecc1EG035994 Thecc1EG026338 Thecc1EG016932 Thecc1EG040352 Thecc1EG034158 Thecc1EG029622 Thecc1EG007827 Thecc1EG014250 Thecc1EG044265 Thecc1EG026768 Thecc1EG020151 Thecc1EG011835 Thecc1EG035458 Thecc1EG041081 Thecc1EG024420 Thecc1EG005473 Thecc1EG035385 Thecc1EG019684 Thecc1EG032899 Thecc1EG031352 Thecc1EG021580 Thecc1EG021375 Thecc1EG047038 Thecc1EG028985 Thecc1EG020226
Thecc1EG014752 Thecc1EG042176 Thecc1EG000615 Thecc1EG015919 Thecc1EG044717 Thecc1EG029291 Thecc1EG043210 Thecc1EG014479 Thecc1EG030348 Thecc1EG006319 Thecc1EG027587 Thecc1EG025914 Thecc1EG011505 Thecc1EG034951 Thecc1EG042145 Thecc1EG036188 Thecc1EG030191 Thecc1EG013103 Thecc1EG007069 Thecc1EG010631 Thecc1EG021523 Thecc1EG001352 Thecc1EG019067 Thecc1EG042687 Thecc1EG010978
Thecc1EG038005 Thecc1EG001775 Thecc1EG034119 Thecc1EG006844 Thecc1EG015363 Thecc1EG000436 Thecc1EG028817 Thecc1EG042211 Thecc1EG015502 Thecc1EG023889 Thecc1EG042220 Thecc1EG018924 Thecc1EG036719 Thecc1EG013376 Thecc1EG046683 Thecc1EG001793 Thecc1EG005838 Thecc1EG017687 Thecc1EG015169 Thecc1EG025859 Thecc1EG001048 Thecc1EG000134 Thecc1EG019703 Thecc1EG029636 Thecc1EG030430
Thecc1EG004675 Thecc1EG021967 Thecc1EG015907 Thecc1EG013708 Thecc1EG045299 Thecc1EG000599 Thecc1EG047016 Thecc1EG008314 Thecc1EG010684 Thecc1EG019898 Thecc1EG041670 Thecc1EG015524 Thecc1EG037060 Thecc1EG014271 Thecc1EG046885 Thecc1EG014956 Thecc1EG011701 Thecc1EG000790 Thecc1EG005692 Thecc1EG006456 Thecc1EG000915 Thecc1EG033435 Thecc1EG027628 Thecc1EG029088 Thecc1EG036968
Thecc1EG014910 Thecc1EG024987 Thecc1EG034079 Thecc1EG030822 Thecc1EG024730 Thecc1EG038121 Thecc1EG030971 Thecc1EG037364 Thecc1EG033896 Thecc1EG000794 Thecc1EG022767 Thecc1EG037786 Thecc1EG019608 Thecc1EG035906 Thecc1EG045580 Thecc1EG018552 Thecc1EG015947 Thecc1EG001894 Thecc1EG029303 Thecc1EG014547 Thecc1EG012612 Thecc1EG008109 Thecc1EG016489 Thecc1EG014487 Thecc1EG030951
Thecc1EG011565 Thecc1EG002500 Thecc1EG026420 Thecc1EG005518 Thecc1EG006153 Thecc1EG004826 Thecc1EG041366 Thecc1EG021433 Thecc1EG021642 Thecc1EG040183 Thecc1EG041693 Thecc1EG028744 Thecc1EG024944 Thecc1EG038232 Thecc1EG022849 Thecc1EG018580 Thecc1EG001683 Thecc1EG018918 Thecc1EG019998 Thecc1EG021529 Thecc1EG031315 Thecc1EG026738 Thecc1EG045611 Thecc1EG029600 Thecc1EG010211
Thecc1EG007249 Thecc1EG043652 Thecc1EG008422 Thecc1EG028743 Thecc1EG015277 Thecc1EG041789 Thecc1EG025564 Thecc1EG036886 Thecc1EG001193 Thecc1EG005804 Thecc1EG007407 Thecc1EG031876 Thecc1EG026262 Thecc1EG037125 Thecc1EG016940 Thecc1EG019426 Thecc1EG005263 Thecc1EG012351 Thecc1EG026907 Thecc1EG018039 Thecc1EG029869 Thecc1EG003892 Thecc1EG037373 Thecc1EG038491 Thecc1EG040610
Thecc1EG026589 Thecc1EG025030 Thecc1EG006985 Thecc1EG018706 Thecc1EG037106 Thecc1EG006871 Thecc1EG024943 Thecc1EG037553 Thecc1EG019457 Thecc1EG019322 Thecc1EG040267 Thecc1EG000835 Thecc1EG047098 Thecc1EG018794 Thecc1EG037811 Thecc1EG038477 Thecc1EG008601 Thecc1EG044963 Thecc1EG042257 Thecc1EG032331 Thecc1EG016315 Thecc1EG000146 Thecc1EG002157 Thecc1EG007431 Thecc1EG021690
Thecc1EG038446 Thecc1EG032120 Thecc1EG024828 Thecc1EG037825 Thecc1EG029211 Thecc1EG015546 Thecc1EG037970 Thecc1EG004282 Thecc1EG006937 Thecc1EG020983 Thecc1EG021524 Thecc1EG011475 Thecc1EG021605 Thecc1EG011341 Thecc1EG015091 Thecc1EG015701 Thecc1EG038568 Thecc1EG014460 Thecc1EG031565 Thecc1EG013885 Thecc1EG001188 Thecc1EG001308 Thecc1EG026005 Thecc1EG034935 Thecc1EG043044
Thecc1EG014161 Thecc1EG021049 Thecc1EG041519 Thecc1EG042070 Thecc1EG046926 Thecc1EG000262 Thecc1EG034025 Thecc1EG012191 Thecc1EG011375 Thecc1EG014918 Thecc1EG037555 Thecc1EG027378 Thecc1EG025371 Thecc1EG042173 Thecc1EG006363 Thecc1EG027584 Thecc1EG032859 Thecc1EG025811 Thecc1EG034248 Thecc1EG002740 Thecc1EG007538 Thecc1EG027560 Thecc1EG021265 Thecc1EG026342 Thecc1EG034618
Thecc1EG010126 Thecc1EG040952 Thecc1EG030066 Thecc1EG022597 Thecc1EG000986 Thecc1EG034568 Thecc1EG041687 Thecc1EG032432 Thecc1EG005729 Thecc1EG006630 Thecc1EG013401 Thecc1EG005992 Thecc1EG017059 Thecc1EG029059 Thecc1EG041337 Thecc1EG039219 Thecc1EG012330 Thecc1EG017044 Thecc1EG035096 Thecc1EG015080 Thecc1EG029343 Thecc1EG021992 Thecc1EG047072 Thecc1EG043024 Thecc1EG022966
Thecc1EG037462 Thecc1EG006658 Thecc1EG000562 Thecc1EG043737 Thecc1EG035896 Thecc1EG022618 Thecc1EG005841 Thecc1EG004872 Thecc1EG019425 Thecc1EG013233 Thecc1EG011619 Thecc1EG042595 Thecc1EG035099 Thecc1EG024727 Thecc1EG009365 Thecc1EG025547 Thecc1EG025561 Thecc1EG022049 Thecc1EG025471 Thecc1EG000393 Thecc1EG037863 Thecc1EG029906 Thecc1EG037713 Thecc1EG041466 Thecc1EG030336
Thecc1EG008455 Thecc1EG037048 Thecc1EG044700 Thecc1EG038725 Thecc1EG022181 Thecc1EG042749 Thecc1EG015021 Thecc1EG004326 Thecc1EG036346 Thecc1EG004139 Thecc1EG024941 Thecc1EG002972 Thecc1EG029220 Thecc1EG007747 Thecc1EG029442 Thecc1EG027705 Thecc1EG005673 Thecc1EG004768 Thecc1EG029955 Thecc1EG041771 Thecc1EG035189 Thecc1EG026808 Thecc1EG036320 Thecc1EG020399 Thecc1EG020047
Thecc1EG032334 Thecc1EG019201 Thecc1EG001998 Thecc1EG028742 Thecc1EG010401 Thecc1EG030527 Thecc1EG011874 Thecc1EG006094 Thecc1EG005224 Thecc1EG007659 Thecc1EG031075 Thecc1EG007083 Thecc1EG042567 Thecc1EG040568 Thecc1EG020821 Thecc1EG007612 Thecc1EG030760 Thecc1EG034709 Thecc1EG006542 Thecc1EG004171 Thecc1EG004976 Thecc1EG011251 Thecc1EG022166 Thecc1EG040963 Thecc1EG020712
Thecc1EG029286 Thecc1EG012384 Thecc1EG037065 Thecc1EG029642 Thecc1EG024695 Thecc1EG020383 Thecc1EG033940 Thecc1EG003328 Thecc1EG030230 Thecc1EG014126 Thecc1EG014009 Thecc1EG020882 Thecc1EG032299 Thecc1EG020127 Thecc1EG004480 Thecc1EG016854 Thecc1EG019534 Thecc1EG037288 Thecc1EG021900 Thecc1EG004256 Thecc1EG022598 Thecc1EG005458 Thecc1EG024971 Thecc1EG000801 Thecc1EG004330
Thecc1EG016783 Thecc1EG007614 Thecc1EG018396 Thecc1EG035669 Thecc1EG004813 Thecc1EG001054 Thecc1EG002601 Thecc1EG021188 Thecc1EG040944 Thecc1EG027422 Thecc1EG007212 Thecc1EG011834 Thecc1EG007996 Thecc1EG029239 Thecc1EG016984 Thecc1EG004713 Thecc1EG007941 Thecc1EG007172 Thecc1EG007713 Thecc1EG029673 Thecc1EG045226 Thecc1EG014775 Thecc1EG016083 Thecc1EG043005 Thecc1EG008820
Thecc1EG005907 Thecc1EG036845 Thecc1EG041632 Thecc1EG028286 Thecc1EG028882 Thecc1EG031194 Thecc1EG020840 Thecc1EG036537 Thecc1EG004265 Thecc1EG037124 Thecc1EG036806 Thecc1EG013502 Thecc1EG030952 Thecc1EG034273 Thecc1EG001418 Thecc1EG040264 Thecc1EG005794 Thecc1EG010860 Thecc1EG045958 Thecc1EG016011 Thecc1EG001306 Thecc1EG021300 Thecc1EG043595 Thecc1EG001216 Thecc1EG024407
Thecc1EG027045 Thecc1EG045468 Thecc1EG044728 Thecc1EG012589 Thecc1EG037896 Thecc1EG042059 Thecc1EG005970 Thecc1EG023671 Thecc1EG005152 Thecc1EG016412 Thecc1EG006695 Thecc1EG041291 Thecc1EG029699 Thecc1EG022268 Thecc1EG021388 Thecc1EG015121 Thecc1EG036552 Thecc1EG042454 Thecc1EG004564 Thecc1EG022065 Thecc1EG010400 Thecc1EG012016 Thecc1EG033645 Thecc1EG022116 Thecc1EG008334
Thecc1EG017269 Thecc1EG010103 Thecc1EG015130 Thecc1EG023158 Thecc1EG007626 Thecc1EG000909 Thecc1EG007593 Thecc1EG021241 Thecc1EG012373 Thecc1EG019377 Thecc1EG047046 Thecc1EG015451 Thecc1EG013493 Thecc1EG005855 Thecc1EG026187 Thecc1EG011695 Thecc1EG036394 Thecc1EG046738 Thecc1EG045585 Thecc1EG046872 Thecc1EG022423 Thecc1EG018657 Thecc1EG034080 Thecc1EG037291 Thecc1EG011836
Thecc1EG031707 Thecc1EG033459 Thecc1EG001870 Thecc1EG001726 Thecc1EG031351 Thecc1EG025138 Thecc1EG022548
